Sulfur metabolism in Anaerobacillus arseniciselenatis DSM 15340
Subsystem of EMBL GEMs Anaerobacillus arseniciselenatis DSM 15340, a genome-scale metabolic model of Anaerobacillus arseniciselenatis DSM 15340. It holds 4 reactions and 4 genes.
The model file names no subsystems; reactions are grouped by the subsystem or pathway that their identifiers have in BiGG, VMH, KEGG or MetaCyc, so a group may be only a fragment of its pathway.

- Adenosine 5'-phosphosulfate + Reduced thioredoxin -> AMP + 2 H+ + Sulfite + Oxidized thioredoxin in the cytosol. Adenosine 5'-phosphosulfate reductase; (EC 1.8.4.10), encoded by WP_071313535.1.
- 3 H2O + 3 Nicotinamide adenine dinucleotide phosphate + Methanethiol <-> 4 H+ + Methanesulfonate + 3 Nicotinamide adenine dinucleotide phosphate - reduced in the cytosol. Metanesulfonate reductase  NADPH2 (EC 1.8.2.2), no gene assigned.
- 3 Menaquinol 8 [cytosol] + 2 H+ [periplasm] + Sulfite [periplasm] -> 3 Menaquinone 8 [cytosol] + 3 H2O [periplasm] + Hydrogen sulfide [periplasm]. Sulfite reductase (menaquinol) periplasmic, encoded by (WP_071312170.1 and WP_071312247.1) or (WP_071312170.1 and WP_071314884.1).
- 8 H+ + Sulfite + 6 Periplasmic cytochromes c type - reduced -> 3 H2O + Hydrogen sulfide + 6 Periplasmic cytochromes c type oxidized in the periplasm. Sulfite reductase (cytochrome) periplasmic, encoded by WP_071312247.1 or WP_071314884.1.

Genes: WP_071313535.1, WP_071312170.1, WP_071312247.1, WP_071314884.1